L-asparagine biosynthesis II

Organism: Citrullus lanatus subsp. vulgaris cv. Charleston Gray
Source: WatermelonCyc enzyme list, placed on PMN pathways by enzyme name (computationally predicted pathway/genome database)

Identifier: ASPARAGINESYN-PWY
Synonyms: L-asparagine - L-aspartate pathway
Pathway class: L-asparagine Biosynthesis
Part of: superpathway of L-asparagine biosynthesis
Evidence in the reference record: experimental

Reactions in order:
1. ATP + L-aspartate + ammonium => diphosphate + AMP + L-asparagine + H+ (EC 6.3.1.1; ASNSYNA-RXN)
   enzyme: asparagine synthetase, encoded by CLCG08G009820, CLCG08G009830, CLCG08G009860, CLCG01G018770, CLCG02G019460

Genes (5): CLCG08G009820, CLCG08G009830, CLCG08G009860, CLCG01G018770, CLCG02G019460
